Organism: Lentithecium fluviatile CBS 122367. Proteins placed by automatic annotation (unreviewed entries).

Other members. Genes: K458DRAFT_490103 (A0A6G1IQ89), K458DRAFT_412924 (A0A6G1JIW1)

Pathway: selenocysteinyl-tRNA(Sec) biosynthesis (aminoacyl-trna biosynthesis) in Lentithecium fluviatile CBS 122367.
